EMBL GEMs Mycoplasma ovipneumoniae NM2010: Exchange and demand reactions
Organism: Mycoplasma ovipneumoniae NM2010
90 reactions.

Boundary reactions, extracellular space, both ways: H2O; H+; L-Leucine; 4-Aminobenzoate; Chloride; Dextrin; Acetaldehyde; Acetate; N-Acetylneuraminate; Phosphate; Riboflavin; Adenosine; Ammonium; L-Asparagine; D-Alanine; L-Glutamine; L-Threonine; L-Arginine; AMP; Maltose; Maltotriose; Fe3+; L-Lysine; Ornithine; L-Ascorbate; L-Aspartate; L-Phenylalanine; Potassium; Butyrate (n-C4:0); Benzoate; Calcium; Cellulose (n=6 repeating units); Citrate; Magnesium; Mn2+; Co2+; Zinc; Succinate; CO2; Coenzyme A; Cu2+; O2; Cytidine; Deoxyguanosine; Ethanolamine; Fe2+; Folate; D-Fructose; D-Glucose 1-phosphate; Sn-Glycero-3-phosphoethanolamine; Glycerophosphoglycerol; Galactitol; Reduced glutathione; D-Glyceraldehyde; Glycolate; Glycerol; GMP; Hydrogen sulfide; L-Histidine; 4-Hydroxyphenylacetate; Isocitrate; L-Isoleucine; L-Lactate; Maltoheptaose; D-Mannose; L-Methionine; Undecaprenyl-diphospho-N-acetylmuramoyl-(N-acetylglucosamine)-L-ala-D-glu-meso-2,6-diaminopimeloyl-D-ala-D-ala; Nicotinate; NMN; UMP; N Ribosylnicotinamide C11H15N2O5; L-Prolinylglycine; Putrescine; Pullulan (n=1200 repeat units, alpha-1,4 and alph-1,6 bounds); Pyridoxine; Pyruvate; Sulfate; L-Tryptophan; L-Tyrosine; L-Valine; Urea; D-Ribose; Sulfur; Sucrose; Thiamin; Thymine; Trehalose; Uracil; Xanthine; Xanthosine.